A KEGG organism pathway
Organism: Paramisgurnus dabryanus (large-scale loach) (Eukaryotes > Animals > Fishes > Cypriniformes)
Projected from a reference pathway through KEGG orthologs, so not all of it need apply to this organism.

## Genes
* hspa1b (135729384): (RefSeq) heat shock 70 kDa protein-like [K03283]
* hspa8 (135740831): (RefSeq) heat shock cognate 71 kDa protein [K03283]
* 135758645: heat shock 70 kDa protein-like [K03283]
* 135759037: heat shock 70 kDa protein [K03283]
* 135759059: heat shock 70 kDa protein [K03283]
* 135770003: heat shock 70 kDa protein-like [K03283]
* 135770008: heat shock 70 kDa protein-like [K03283]
* 135770020: heat shock 70 kDa protein-like [K03283]
* hsc70 (135770801): (RefSeq) heat shock cognate 71 kDa protein [K03283]
* 135770870: heat shock 70 kDa protein-like [K03283]
* hspa8b (135771204): (RefSeq) heat shock protein family A (Hsp70) member 8b [K03283]
* snw1 (135750060): SNW domain-containing protein 1 [K06063]
* ppie (135777903): peptidyl-prolyl isomerase E (cyclophilin E) [K09564; EC 5.2.1.8]
* ppih (135729922): peptidyl-prolyl isomerase H (cyclophilin H) [K09567; EC 5.2.1.8]
* prpf19 (135749433): pre-mRNA-processing factor 19 [K10599; EC 2.3.2.27]
* snrpb (135757761): small nuclear ribonucleoprotein B and B' [K11086]
* snrpd1 (135775320): small nuclear ribonucleoprotein D1 [K11087]
* snrpd3l (135721673): small nuclear ribonucleoprotein D3 [K11088]
* snrpd3 (135729518): small nuclear ribonucleoprotein D3 [K11088]
* snrpa (135773439): U1 small nuclear ribonucleoprotein A [K11091]
* snrpa1 (135783546): U2 small nuclear ribonucleoprotein A' [K11092]
* snrnp70 (135768446): U1 small nuclear ribonucleoprotein 70kDa [K11093]
* snrpb2 (135785760): U2 small nuclear ribonucleoprotein B'' [K11094]
* snrpc (135769961): U1 small nuclear ribonucleoprotein C [K11095]
* snrpd2 (135746450): small nuclear ribonucleoprotein D2 [K11096]
* snrpe (135740713): small nuclear ribonucleoprotein E [K11097]
* snrpf (135764769): small nuclear ribonucleoprotein F [K11098]
* sart1 (135776407): U4/U6.U5 tri-snRNP-associated protein 1 [K11984]
* lsm2 (135788878): U6 snRNA-associated Sm-like protein LSm2 [K12621]
* lsm3 (135741159): U6 snRNA-associated Sm-like protein LSm3 [K12622]
* lsm4 (135719256): U6 snRNA-associated Sm-like protein LSm4 [K12623]
* lsm5 (135720531): U6 snRNA-associated Sm-like protein LSm5 [K12624]
* lsm6 (135786026): U6 snRNA-associated Sm-like protein LSm6 [K12625]
* lsm7 (135721431): U6 snRNA-associated Sm-like protein LSm7 [K12626]
* lsm8 (135746990): U6 snRNA-associated Sm-like protein LSm8 [K12627]
* prpf4 (135774233): U4/U6 small nuclear ribonucleoprotein PRP4 [K12662]
* ppil1 (135746162): peptidyl-prolyl cis-trans isomerase-like 1 [K12733; EC 5.2.1.8]
* hnrnpa1a (135719339): heterogeneous nuclear ribonucleoprotein A1/A3 [K12741]
* hnrnpa1b (135775250): heterogeneous nuclear ribonucleoprotein A1/A3 [K12741]
* hnrnpa3 (135782723): heterogeneous nuclear ribonucleoprotein A1/A3 [K12741]
* ddx46 (135776760): ATP-dependent RNA helicase DDX46/PRP5 [K12811; EC 5.6.2.7]
* ddx39b (135783415): DEAD (Asp-Glu-Ala-Asp) box polypeptide 39B [K12812; EC 5.6.2.7]
* dhx16 (135770854): pre-mRNA-splicing factor ATP-dependent RNA helicase DHX16 [K12813; EC 5.6.2.6]
* dhx38 (135743706): pre-mRNA-splicing factor ATP-dependent RNA helicase DHX38/PRP16 [K12815; EC 5.6.2.6]
* cdc40 (135738412): pre-mRNA-processing factor 17 [K12816]
* prpf18 (135773775): pre-mRNA-splicing factor 18 [K12817]
* dhx8 (135758697): ATP-dependent RNA helicase DHX8/PRP22 [K12818; EC 5.6.2.6]
* slu7 (135759216): pre-mRNA-processing factor SLU7 [K12819]
* dhx15 (135778557): pre-mRNA-splicing factor ATP-dependent RNA helicase DHX15/PRP43 [K12820; EC 5.6.2.6]
* prpf40a (135758576): pre-mRNA-processing factor 40 [K12821]
* rbm25b (135738460): RNA-binding protein 25 [K12822]
* rbm25a (135786872): RNA-binding protein 25 [K12822]
* ddx5 (135768607): ATP-dependent RNA helicase DDX5/DBP2 [K12823; EC 5.6.2.7]
* tcerg1a (135719297): transcription elongation regulator 1 [K12824]
* tcerg1b (135776483): transcription elongation regulator 1 [K12824]
* sf3a1 (135741373): splicing factor 3A subunit 1 [K12825]
* sf3a2 (135757805): splicing factor 3A subunit 2 [K12826]
* sf3a3 (135785701): splicing factor 3A subunit 3 [K12827]
* sf3b1 (135733338): splicing factor 3B subunit 1 [K12828]
* sf3b2 (135736296): splicing factor 3B subunit 2 [K12829]
* sf3b3 (135773610): (RefSeq) splicing factor 3B subunit 3 [K12830]
* sf3b4 (135776379): splicing factor 3B subunit 4 [K12831]
* sf3b5 (135787085): splicing factor 3B subunit 5 [K12832]
* sf3b6 (135749645): pre-mRNA branch site protein p14 [K12833]
* phf5a (135720616): PHD finger-like domain-containing protein 5A [K12834]
* ddx42 (135768507): ATP-dependent RNA helicase DDX42 [K12835; EC 5.6.2.7]
* u2af1 (135782583): splicing factor U2AF 35 kDa subunit [K12836]
* u2af2a (135727848): splicing factor U2AF 65 kDa subunit [K12837]
* u2af2b (135777490): splicing factor U2AF 65 kDa subunit [K12837]
* puf60a (135766997): poly(U)-binding-splicing factor PUF60 [K12838]
* puf60b (135778808): poly(U)-binding-splicing factor PUF60 [K12838]
* smndc1 (135787424): survival of motor neuron-related-splicing factor 30 [K12839]
* rbm17 (135760649): splicing factor 45 [K12840]
* cherp (135722349): calcium homeostasis endoplasmic reticulum protein [K12841]
* 135748610: U2-associated protein SR140 [K12842]
* u2surp (135766874): U2-associated protein SR140 [K12842]
* prpf3 (135728144): U4/U6 small nuclear ribonucleoprotein PRP3 [K12843]
* prpf31 (135788881): U4/U6 small nuclear ribonucleoprotein PRP31 [K12844]
* snu13b (135739477): U4/U6 small nuclear ribonucleoprotein SNU13 [K12845]
* snrnp27 (135732644): U4/U6.U5 tri-snRNP-associated protein 3 [K12846]
* usp39 (135734724): U4/U6.U5 tri-snRNP-associated protein 2 [K12847]
* 135739471: ubiquitin carboxyl-terminal hydrolase 39 [K12847]
* zmat2 (135776453): U4/U6.U5 tri-snRNP component SNU23 [K12848]
* prpf38a (135788728): pre-mRNA-splicing factor 38A [K12849]
* prpf38b (135767213): pre-mRNA-splicing factor 38B [K12850]
* eftud2 (135758621): 116 kDa U5 small nuclear ribonucleoprotein component [K12852]
* snrnp200 (135729524): pre-mRNA-splicing helicase BRR2 [K12854; EC 5.6.2.6]
* prpf6 (135775814): pre-mRNA-processing factor 6 [K12855]
* prpf8 (135770996): pre-mRNA-processing factor 8 [K12856]
* snrnp40 (135780498): Prp8 binding protein [K12857]
* ddx23 (135775802): ATP-dependent RNA helicase DDX23/PRP28 [K12858; EC 5.6.2.7]
* txnl4a (135778554): U5 snRNP protein, DIM1 family [K12859]
* cdc5l (135736266): pre-mRNA-splicing factor CDC5/CEF1 [K12860]
* bcas2 (135730251): pre-mRNA-splicing factor SPF27 [K12861]
* plrg1 (135736027): pleiotropic regulator 1 [K12862]
* cwc15 (135732458): protein CWC15 [K12863]
* ctnnbl1 (135750252): beta-catenin-like protein 1 [K12864]
* pqbp1 (135729666): polyglutamine-binding protein 1 [K12865]
* wbp11 (135769127): (RefSeq) WW domain-binding protein 11 isoform X1 [K12866]
* xab2 (135729610): pre-mRNA-splicing factor SYF1 [K12867]
* syf2 (135786645): pre-mRNA-splicing factor SYF2 [K12868]
* crnkl1 (135738489): crooked neck [K12869]
* isy1 (135758122): pre-mRNA-splicing factor ISY1 [K12870]
* ccdc12 (135728046): coiled-coil domain-containing protein 12 [K12871]
* 135719804: pre-mRNA-splicing factor RBM22/SLT11 [K12872]
* rbm22 (135776660): pre-mRNA-splicing factor RBM22/SLT11 [K12872]
* bud31 (135737638): bud site selection protein 31 [K12873]
* aqr (135748978): intron-binding protein aquarius [K12874]
* acin1b (135730776): apoptotic chromatin condensation inducer 1b [K12875]
* acin1a (135767348): uncharacterized protein acin1a isoform X2 [K12875]
* rbm8a (135789151): RNA-binding protein 8A [K12876]
* magoh (135729283): protein mago nashi homolog [K12877]
* thoc1 (135749353): THO complex subunit 1 [K12878]
* thoc2 (135749396): THO complex subunit 2 [K12879]
* thoc3 (135753519): THO complex subunit 3 [K12880]
* alyref (135783089): THO complex subunit 4 [K12881]
* 135719241: nuclear cap-binding protein subunit 1-like [K12882]
* ncbp1 (135745622): nuclear cap-binding protein subunit 1 [K12882]
* ncbp2 (135740933): nuclear cap-binding protein subunit 2 isoform X1 [K12883]
* hnrnpca (135767430): heterogeneous nuclear ribonucleoprotein C1/C2 [K12884]
* hnrnpcb (135783604): heterogeneous nuclear ribonucleoprotein C1/C2 [K12884]
* rbmx (135756162): heterogeneous nuclear ribonucleoprotein G [K12885]
* hnrnpk (135729845): heterogeneous nuclear ribonucleoprotein K [K12886]
* hnrpkl (135774434): heterogeneous nuclear ribonucleoprotein K [K12886]
* hnrnpm (135727832): heterogeneous nuclear ribonucleoprotein M [K12887]
* hnrnpua (135734708): heterogeneous nuclear ribonucleoprotein U [K12888]
* 135738147: heterogeneous nuclear ribonucleoprotein U [K12888]
* hnrnpub (135749627): heterogeneous nuclear ribonucleoprotein U [K12888]
* srsf1a (135771279): serine/arginine-rich splicing factor 1 [K12890]
* srsf1b (135776615): serine/arginine-rich splicing factor 1 [K12890]
* srsf2a (135744570): serine/arginine-rich splicing factor 2/8 [K12891]
* srsf2b (135745019): serine/arginine-rich splicing factor 2/8 [K12891]
* srsf3b (135721036): serine/arginine-rich splicing factor 3 [K12892]
* srsf3a (135770167): serine/arginine-rich splicing factor 3 [K12892]
* srsf5b (135738790): serine/arginine-rich splicing factor 4/5/6 [K12893]
* srsf6b (135758194): serine/arginine-rich splicing factor 4/5/6 [K12893]
* srsf4 (135779901): serine/arginine-rich splicing factor 4/5/6 [K12893]
* srsf5a (135786779): serine/arginine-rich splicing factor 4/5/6 [K12893]
* srsf7b (135740786): serine/arginine-rich splicing factor 7 [K12896]
* srsf7a (135783000): serine/arginine-rich splicing factor 7 [K12896]
* tra2b (135731100): (RefSeq) transformer-2 protein homolog beta isoform X1 [K12897]
* tra2a (135778697): (RefSeq) transformer-2 protein homolog alpha isoform X1 [K12897]
* srsf10b (135757457): (RefSeq) serine and arginine rich splicing factor 10b [K12900]
* srsf10a (135789248): (RefSeq) uncharacterized protein srsf10a isoform X2 [K12900]
* eif4a3 (135740738): eukaryotic initiation factor 4A-III [K13025; EC 5.6.2.7]
* sf1 (135730743): splicing factor 1 [K13095]
* fus (135767728): RNA-binding protein FUS [K13098]
* taf15 (135771518): TATA-binding protein-associated factor 2N isoform X1 [K13098]
* gpkow (135729665): G patch domain and KOW motifs-containing protein [K13101]
* 135741372: G-patch domain and KOW motifs-containing protein-like [K13101]
* bud13 (135776288): pre-mRNA-splicing factor CWC26 [K13106]
* rbmx2 (135776564): RNA-binding motif protein, X-linked 2 [K13107]
* snip1 (135788919): smad nuclear-interacting protein 1 [K13108]
* thoc5 (135768239): THO complex subunit 5 [K13174]
* thoc6 (135767792): THO complex subunit 6 [K13175]
* thoc7 (135719002): THO complex subunit 7 [K13176]
* 135726993: U2 spliceosomal RNA [K14277]
* 135726994: U2 spliceosomal RNA [K14277]
* 135726995: U2 spliceosomal RNA [K14277]
* 135726996: U2 spliceosomal RNA [K14277]
* 135726997: U2 spliceosomal RNA [K14277]
* 135726999: U2 spliceosomal RNA [K14277]
* 135727000: U2 spliceosomal RNA [K14277]
* 135727001: U2 spliceosomal RNA [K14277]
* 135727003: U2 spliceosomal RNA [K14277]
* 135727004: U2 spliceosomal RNA [K14277]
* 135727005: U2 spliceosomal RNA [K14277]
* 135727006: U2 spliceosomal RNA [K14277]
* 135727007: U2 spliceosomal RNA [K14277]
* 135727008: U2 spliceosomal RNA [K14277]
* 135727009: U2 spliceosomal RNA [K14277]
* 135727014: U2 spliceosomal RNA [K14277]
* 135727015: U2 spliceosomal RNA [K14277]
* 135727016: U2 spliceosomal RNA [K14277]
* 135727017: U2 spliceosomal RNA [K14277]
* 135727018: U2 spliceosomal RNA [K14277]
* 135727019: U2 spliceosomal RNA [K14277]
* 135727020: U2 spliceosomal RNA [K14277]
* 135727022: U2 spliceosomal RNA [K14277]
* 135727023: U2 spliceosomal RNA [K14277]
* 135727024: U2 spliceosomal RNA [K14277]
* 135727025: U2 spliceosomal RNA [K14277]
* 135727026: U2 spliceosomal RNA [K14277]
* 135727027: U2 spliceosomal RNA [K14277]
* 135727029: U2 spliceosomal RNA [K14277]
* 135727030: U2 spliceosomal RNA [K14277]
* 135727031: U2 spliceosomal RNA [K14277]
* 135727032: U2 spliceosomal RNA [K14277]
* 135727034: U2 spliceosomal RNA [K14277]
* 135727035: U2 spliceosomal RNA [K14277]
* 135727036: U2 spliceosomal RNA [K14277]
* 135727038: U2 spliceosomal RNA [K14277]
* 135727039: U2 spliceosomal RNA [K14277]
* 135727043: U2 spliceosomal RNA [K14277]
* 135730921: U2 spliceosomal RNA [K14277]
* 135730922: U2 spliceosomal RNA [K14277]
* 135730923: U2 spliceosomal RNA [K14277]
* 135730924: U2 spliceosomal RNA [K14277]
* 135730925: U2 spliceosomal RNA [K14277]
* 135730926: U2 spliceosomal RNA [K14277]
* 135730927: U2 spliceosomal RNA [K14277]
* 135730928: U2 spliceosomal RNA [K14277]
* 135730929: U2 spliceosomal RNA [K14277]
* 135730930: U2 spliceosomal RNA [K14277]
* 135730931: U2 spliceosomal RNA [K14277]
* 135730932: U2 spliceosomal RNA [K14277]
* 135730933: U2 spliceosomal RNA [K14277]
* 135730935: U2 spliceosomal RNA [K14277]
* 135730936: U2 spliceosomal RNA [K14277]
* 135730937: U2 spliceosomal RNA [K14277]
* 135735422: U2 spliceosomal RNA [K14277]
* 135740031: U2 spliceosomal RNA [K14277]
* 135740032: U2 spliceosomal RNA [K14277]
* 135742632: U2 spliceosomal RNA [K14277]
* 135742633: U2 spliceosomal RNA [K14277]
* 135742634: U2 spliceosomal RNA [K14277]
* 135742635: U2 spliceosomal RNA [K14277]
* 135742636: U2 spliceosomal RNA [K14277]
* 135742638: U2 spliceosomal RNA [K14277]
* 135742644: U2 spliceosomal RNA [K14277]
* 135747011: U2 spliceosomal RNA [K14277]
* 135749124: U2 spliceosomal RNA [K14277]
* 135752735: U2 spliceosomal RNA [K14277]
* 135752736: U2 spliceosomal RNA [K14277]
* 135752737: U2 spliceosomal RNA [K14277]
* 135752738: U2 spliceosomal RNA [K14277]
* 135752739: U2 spliceosomal RNA [K14277]
* 135752742: U2 spliceosomal RNA [K14277]
* 135752743: U2 spliceosomal RNA [K14277]
* 135752744: U2 spliceosomal RNA [K14277]
* 135752745: U2 spliceosomal RNA [K14277]
* 135752746: U2 spliceosomal RNA [K14277]
* 135752747: U2 spliceosomal RNA [K14277]
* 135752748: U2 spliceosomal RNA [K14277]
* 135752749: U2 spliceosomal RNA [K14277]
* 135752750: U2 spliceosomal RNA [K14277]
* 135752752: U2 spliceosomal RNA [K14277]
* 135752754: U2 spliceosomal RNA [K14277]
* 135752755: U2 spliceosomal RNA [K14277]
* 135752756: U2 spliceosomal RNA [K14277]
* 135752757: U2 spliceosomal RNA [K14277]
* 135752758: U2 spliceosomal RNA [K14277]
* 135752764: U2 spliceosomal RNA [K14277]
* 135752883: U2 spliceosomal RNA [K14277]
* 135752884: U2 spliceosomal RNA [K14277]
* 135752885: U2 spliceosomal RNA [K14277]
* 135752886: U2 spliceosomal RNA [K14277]
* 135752887: U2 spliceosomal RNA [K14277]
* 135752888: U2 spliceosomal RNA [K14277]
* 135752891: U2 spliceosomal RNA [K14277]
* 135752892: U2 spliceosomal RNA [K14277]
* 135753195: U2 spliceosomal RNA [K14277]
* 135753196: U2 spliceosomal RNA [K14277]
* 135753197: U2 spliceosomal RNA [K14277]
* 135753199: U2 spliceosomal RNA [K14277]
* 135753200: U2 spliceosomal RNA [K14277]
* 135753201: U2 spliceosomal RNA [K14277]
* 135753202: U2 spliceosomal RNA [K14277]
* 135753203: U2 spliceosomal RNA [K14277]
* 135753204: U2 spliceosomal RNA [K14277]
* 135753205: U2 spliceosomal RNA [K14277]
* 135753206: U2 spliceosomal RNA [K14277]
* 135753207: U2 spliceosomal RNA [K14277]
* 135753208: U2 spliceosomal RNA [K14277]
* 135753210: U2 spliceosomal RNA [K14277]
* 135753211: U2 spliceosomal RNA [K14277]
* 135753212: U2 spliceosomal RNA [K14277]
* 135753213: U2 spliceosomal RNA [K14277]
* 135753214: U2 spliceosomal RNA [K14277]
* 135753215: U2 spliceosomal RNA [K14277]
* 135753216: U2 spliceosomal RNA [K14277]
* 135753217: U2 spliceosomal RNA [K14277]
* 135753218: U2 spliceosomal RNA [K14277]
* 135753219: U2 spliceosomal RNA [K14277]
* 135753221: U2 spliceosomal RNA [K14277]
* 135753432: U2 spliceosomal RNA [K14277]
* 135753433: U2 spliceosomal RNA [K14277]
* 135753434: U2 spliceosomal RNA [K14277]
* 135753435: U2 spliceosomal RNA [K14277]
* 135753437: U2 spliceosomal RNA [K14277]
* 135753438: U2 spliceosomal RNA [K14277]
* 135753439: U2 spliceosomal RNA [K14277]
* 135753440: U2 spliceosomal RNA [K14277]
* 135753441: U2 spliceosomal RNA [K14277]
* 135753443: U2 spliceosomal RNA [K14277]
* 135753444: U2 spliceosomal RNA [K14277]
* 135753445: U2 spliceosomal RNA [K14277]
* 135753446: U2 spliceosomal RNA [K14277]
* 135753447: U2 spliceosomal RNA [K14277]
* 135753448: U2 spliceosomal RNA [K14277]
* 135753449: U2 spliceosomal RNA [K14277]
* 135753450: U2 spliceosomal RNA [K14277]
* 135753452: U2 spliceosomal RNA [K14277]
* 135753454: U2 spliceosomal RNA [K14277]
* 135753455: U2 spliceosomal RNA [K14277]
* 135753457: U2 spliceosomal RNA [K14277]
* 135753458: U2 spliceosomal RNA [K14277]
* 135753459: U2 spliceosomal RNA [K14277]
* 135753460: U2 spliceosomal RNA [K14277]
* 135753461: U2 spliceosomal RNA [K14277]
* 135753462: U2 spliceosomal RNA [K14277]
* 135753463: U2 spliceosomal RNA [K14277]
* 135753464: U2 spliceosomal RNA [K14277]
* 135753466: U2 spliceosomal RNA [K14277]
* 135753467: U2 spliceosomal RNA [K14277]
* 135753468: U2 spliceosomal RNA [K14277]
* 135753469: U2 spliceosomal RNA [K14277]
* 135753470: U2 spliceosomal RNA [K14277]
* 135753471: U2 spliceosomal RNA [K14277]
* 135753473: U2 spliceosomal RNA [K14277]
* 135753474: U2 spliceosomal RNA [K14277]
* 135753475: U2 spliceosomal RNA [K14277]
* 135753476: U2 spliceosomal RNA [K14277]
* 135753478: U2 spliceosomal RNA [K14277]
* 135753479: U2 spliceosomal RNA [K14277]
* 135753480: U2 spliceosomal RNA [K14277]
* 135753481: U2 spliceosomal RNA [K14277]
* 135753486: U2 spliceosomal RNA [K14277]
* 135760733: U2 spliceosomal RNA [K14277]
* 135760761: U2 spliceosomal RNA [K14277]
* 135764049: U2 spliceosomal RNA [K14277]
* 135764401: U2 spliceosomal RNA [K14277]
* 135764402: U2 spliceosomal RNA [K14277]
* 135764403: U2 spliceosomal RNA [K14277]
* 135764404: U2 spliceosomal RNA [K14277]
* 135764405: U2 spliceosomal RNA [K14277]
* 135764406: U2 spliceosomal RNA [K14277]
* 135764407: U2 spliceosomal RNA [K14277]
* 135764408: U2 spliceosomal RNA [K14277]
* 135764409: U2 spliceosomal RNA [K14277]
* 135764411: U2 spliceosomal RNA [K14277]
* 135764413: U2 spliceosomal RNA [K14277]
* 135764414: U2 spliceosomal RNA [K14277]
* 135764415: U2 spliceosomal RNA [K14277]
* 135764416: U2 spliceosomal RNA [K14277]
* 135764417: U2 spliceosomal RNA [K14277]
* 135764419: U2 spliceosomal RNA [K14277]
* 135764420: U2 spliceosomal RNA [K14277]
* 135764421: U2 spliceosomal RNA [K14277]
* 135764422: U2 spliceosomal RNA [K14277]
* 135764423: U2 spliceosomal RNA [K14277]
* 135764425: U2 spliceosomal RNA [K14277]
* 135764426: U2 spliceosomal RNA [K14277]
* 135764427: U2 spliceosomal RNA [K14277]
* 135764428: U2 spliceosomal RNA [K14277]
* 135764429: U2 spliceosomal RNA [K14277]
* 135764430: U2 spliceosomal RNA [K14277]
* 135764431: U2 spliceosomal RNA [K14277]
* 135764432: U2 spliceosomal RNA [K14277]
* 135764433: U2 spliceosomal RNA [K14277]
* 135764434: U2 spliceosomal RNA [K14277]
* 135764437: U2 spliceosomal RNA [K14277]
* 135764438: U2 spliceosomal RNA [K14277]
* 135764439: U2 spliceosomal RNA [K14277]
* 135764440: U2 spliceosomal RNA [K14277]
* 135764441: U2 spliceosomal RNA [K14277]
* 135764442: U2 spliceosomal RNA [K14277]
* 135764443: U2 spliceosomal RNA [K14277]
* 135764444: U2 spliceosomal RNA [K14277]
* 135764445: U2 spliceosomal RNA [K14277]
* 135764446: U2 spliceosomal RNA [K14277]
* 135764448: U2 spliceosomal RNA [K14277]
* 135764449: U2 spliceosomal RNA [K14277]
* 135764450: U2 spliceosomal RNA [K14277]
* 135764451: U2 spliceosomal RNA [K14277]
* 135764453: U2 spliceosomal RNA [K14277]
* 135764454: U2 spliceosomal RNA [K14277]
* 135764461: U2 spliceosomal RNA [K14277]
* 135764462: U2 spliceosomal RNA [K14277]
* 135764463: U2 spliceosomal RNA [K14277]
* 135764464: U2 spliceosomal RNA [K14277]
* 135764465: U2 spliceosomal RNA [K14277]
* 135764466: U2 spliceosomal RNA [K14277]
* 135764467: U2 spliceosomal RNA [K14277]
* 135764469: U2 spliceosomal RNA [K14277]
* 135764470: U2 spliceosomal RNA [K14277]
* 135764472: U2 spliceosomal RNA [K14277]
* 135764473: U2 spliceosomal RNA [K14277]
* 135764474: U2 spliceosomal RNA [K14277]
* 135764475: U2 spliceosomal RNA [K14277]
* 135764476: U2 spliceosomal RNA [K14277]
* 135764477: U2 spliceosomal RNA [K14277]
* 135764478: U2 spliceosomal RNA [K14277]
* 135764479: U2 spliceosomal RNA [K14277]
* 135764480: U2 spliceosomal RNA [K14277]
* 135764481: U2 spliceosomal RNA [K14277]
* 135764483: U2 spliceosomal RNA [K14277]
* 135764485: U2 spliceosomal RNA [K14277]
* 135764486: U2 spliceosomal RNA [K14277]
* 135764487: U2 spliceosomal RNA [K14277]
* 135764488: U2 spliceosomal RNA [K14277]
* 135764489: U2 spliceosomal RNA [K14277]
* 135764490: U2 spliceosomal RNA [K14277]
* 135764491: U2 spliceosomal RNA [K14277]
* 135764492: U2 spliceosomal RNA [K14277]
* 135764493: U2 spliceosomal RNA [K14277]
* 135764495: U2 spliceosomal RNA [K14277]
* 135764496: U2 spliceosomal RNA [K14277]
* 135764497: U2 spliceosomal RNA [K14277]
* 135764498: U2 spliceosomal RNA [K14277]
* 135764499: U2 spliceosomal RNA [K14277]
* 135764501: U2 spliceosomal RNA [K14277]
* 135764502: U2 spliceosomal RNA [K14277]
* 135764503: U2 spliceosomal RNA [K14277]
* 135764504: U2 spliceosomal RNA [K14277]
* 135764505: U2 spliceosomal RNA [K14277]
* 135764507: U2 spliceosomal RNA [K14277]
* 135764508: U2 spliceosomal RNA [K14277]
* 135764509: U2 spliceosomal RNA [K14277]
* 135764510: U2 spliceosomal RNA [K14277]
* 135764511: U2 spliceosomal RNA [K14277]
* 135764513: U2 spliceosomal RNA [K14277]
* 135764514: U2 spliceosomal RNA [K14277]
* 135764515: U2 spliceosomal RNA [K14277]
* 135764517: U2 spliceosomal RNA [K14277]
* 135764519: U2 spliceosomal RNA [K14277]
* 135764520: U2 spliceosomal RNA [K14277]
* 135764521: U2 spliceosomal RNA [K14277]
* 135764522: U2 spliceosomal RNA [K14277]
* 135764523: U2 spliceosomal RNA [K14277]
* 135764524: U2 spliceosomal RNA [K14277]
* 135764525: U2 spliceosomal RNA [K14277]
* 135764526: U2 spliceosomal RNA [K14277]
* 135764527: U2 spliceosomal RNA [K14277]
* 135764528: U2 spliceosomal RNA [K14277]
* 135764530: U2 spliceosomal RNA [K14277]
* 135764531: U2 spliceosomal RNA [K14277]
* 135764532: U2 spliceosomal RNA [K14277]
* 135764533: U2 spliceosomal RNA [K14277]
* 135764534: U2 spliceosomal RNA [K14277]
* 135764536: U2 spliceosomal RNA [K14277]
* 135764538: U2 spliceosomal RNA [K14277]
* 135764545: U2 spliceosomal RNA [K14277]
* 135764635: U2 spliceosomal RNA [K14277]
* 135764636: U2 spliceosomal RNA [K14277]
* 135764638: U2 spliceosomal RNA [K14277]
* 135764639: U2 spliceosomal RNA [K14277]
* 135764644: U2 spliceosomal RNA [K14277]
* 135764645: U2 spliceosomal RNA [K14277]
* 135764646: U2 spliceosomal RNA [K14277]
* 135764647: U2 spliceosomal RNA [K14277]
* 135764648: U2 spliceosomal RNA [K14277]
* 135764652: U2 spliceosomal RNA [K14277]
* 135764653: U2 spliceosomal RNA [K14277]
* 135764657: U2 spliceosomal RNA [K14277]
* 135764658: U2 spliceosomal RNA [K14277]
* 135764660: U2 spliceosomal RNA [K14277]
* 135764662: U2 spliceosomal RNA [K14277]
* 135764663: U2 spliceosomal RNA [K14277]
* 135765116: U2 spliceosomal RNA [K14277]
* 135765118: U2 spliceosomal RNA [K14277]
* 135765124: U2 spliceosomal RNA [K14277]
* 135765128: U2 spliceosomal RNA [K14277]
* 135765188: U2 spliceosomal RNA [K14277]
* 135765189: U2 spliceosomal RNA [K14277]
* 135765371: U2 spliceosomal RNA [K14277]
* 135765372: U2 spliceosomal RNA [K14277]
* 135765376: U2 spliceosomal RNA [K14277]
* 135765761: U2 spliceosomal RNA [K14277]
* 135765764: U2 spliceosomal RNA [K14277]
* 135765765: U2 spliceosomal RNA [K14277]
* 135765766: U2 spliceosomal RNA [K14277]
* 135765767: U2 spliceosomal RNA [K14277]
* 135765768: U2 spliceosomal RNA [K14277]
* 135765769: U2 spliceosomal RNA [K14277]
* 135765770: U2 spliceosomal RNA [K14277]
* 135765771: U2 spliceosomal RNA [K14277]
* 135765772: U2 spliceosomal RNA [K14277]
* 135765774: U2 spliceosomal RNA [K14277]
* 135765775: U2 spliceosomal RNA [K14277]
* 135765776: U2 spliceosomal RNA [K14277]
* 135765777: U2 spliceosomal RNA [K14277]
* 135765778: U2 spliceosomal RNA [K14277]
* 135765779: U2 spliceosomal RNA [K14277]
* 135765780: U2 spliceosomal RNA [K14277]
* 135765781: U2 spliceosomal RNA [K14277]
* 135765782: U2 spliceosomal RNA [K14277]
* 135765978: U2 spliceosomal RNA [K14277]
* 135765981: U2 spliceosomal RNA [K14277]
* 135765982: U2 spliceosomal RNA [K14277]
* 135766071: U2 spliceosomal RNA [K14277]
* 135766072: U2 spliceosomal RNA [K14277]
* 135766073: U2 spliceosomal RNA [K14277]
* 135766074: U2 spliceosomal RNA [K14277]
* 135766075: U2 spliceosomal RNA [K14277]
* 135766076: U2 spliceosomal RNA [K14277]
* 135766077: U2 spliceosomal RNA [K14277]
* 135767519: U2 spliceosomal RNA [K14277]
* 135773019: U2 spliceosomal RNA [K14277]
* 135773021: U2 spliceosomal RNA [K14277]
* 135773023: U2 spliceosomal RNA [K14277]
* 135773026: U2 spliceosomal RNA [K14277]
* 135773027: U2 spliceosomal RNA [K14277]
* 135773028: U2 spliceosomal RNA [K14277]
* 135773029: U2 spliceosomal RNA [K14277]
* 135773030: U2 spliceosomal RNA [K14277]
* 135773032: U2 spliceosomal RNA [K14277]
* 135773033: U2 spliceosomal RNA [K14277]
* 135773035: U2 spliceosomal RNA [K14277]
* 135773036: U2 spliceosomal RNA [K14277]
* 135773037: U2 spliceosomal RNA [K14277]
* 135773038: U2 spliceosomal RNA [K14277]
* 135773039: U2 spliceosomal RNA [K14277]
* 135773040: U2 spliceosomal RNA [K14277]
* 135773041: U2 spliceosomal RNA [K14277]
* 135773043: U2 spliceosomal RNA [K14277]
* 135773044: U2 spliceosomal RNA [K14277]
* 135773047: U2 spliceosomal RNA [K14277]
* 135773048: U2 spliceosomal RNA [K14277]
* 135773049: U2 spliceosomal RNA [K14277]
* 135773091: U2 spliceosomal RNA [K14277]
* 141282601: U2 spliceosomal RNA [K14277]
* 141282602: U2 spliceosomal RNA [K14277]
* 141282603: U2 spliceosomal RNA [K14277]
* 141282604: U2 spliceosomal RNA [K14277]
* 141282605: U2 spliceosomal RNA [K14277]
* 141282606: U2 spliceosomal RNA [K14277]
* 141282607: U2 spliceosomal RNA [K14277]
* 141282608: U2 spliceosomal RNA [K14277]
* 141282609: U2 spliceosomal RNA [K14277]
* 141282610: U2 spliceosomal RNA [K14277]
* 141282611: U2 spliceosomal RNA [K14277]
* 141282612: U2 spliceosomal RNA [K14277]
* 141282613: U2 spliceosomal RNA [K14277]
* 141282614: U2 spliceosomal RNA [K14277]
* 141282615: U2 spliceosomal RNA [K14277]
* 141282616: U2 spliceosomal RNA [K14277]
* 141282617: U2 spliceosomal RNA [K14277]
* 141282618: U2 spliceosomal RNA [K14277]
* 141282619: U2 spliceosomal RNA [K14277]
* 141282620: U2 spliceosomal RNA [K14277]
* 141282621: U2 spliceosomal RNA [K14277]
* 141282622: U2 spliceosomal RNA [K14277]
* 141282623: U2 spliceosomal RNA [K14277]
* 141282624: U2 spliceosomal RNA [K14277]
* 141282625: U2 spliceosomal RNA [K14277]
* 141282626: U2 spliceosomal RNA [K14277]
* 141282627: U2 spliceosomal RNA [K14277]
* 141282628: U2 spliceosomal RNA [K14277]
* 141282629: U2 spliceosomal RNA [K14277]
* 141282630: U2 spliceosomal RNA [K14277]
* 141282631: U2 spliceosomal RNA [K14277]
* 141282632: U2 spliceosomal RNA [K14277]
* 141282633: U2 spliceosomal RNA [K14277]
* 141282634: U2 spliceosomal RNA [K14277]
* 141282635: U2 spliceosomal RNA [K14277]
* 141282636: U2 spliceosomal RNA [K14277]
* 141282637: U2 spliceosomal RNA [K14277]
* 141282638: U2 spliceosomal RNA [K14277]
* 141282639: U2 spliceosomal RNA [K14277]
* 135728382: U5 spliceosomal RNA [K14279]
* 135728383: U5 spliceosomal RNA [K14279]
* 135728384: U5 spliceosomal RNA [K14279]
* 135728385: U5 spliceosomal RNA [K14279]
* 135728386: U5 spliceosomal RNA [K14279]
* 135728388: U5 spliceosomal RNA [K14279]
* 135728395: U5 spliceosomal RNA [K14279]
* 135728402: U5 spliceosomal RNA [K14279]
* 135728403: U5 spliceosomal RNA [K14279]
* 135728405: U5 spliceosomal RNA [K14279]
* 135728406: U5 spliceosomal RNA [K14279]
* 135728407: U5 spliceosomal RNA [K14279]
* 135728408: U5 spliceosomal RNA [K14279]
* 135728409: U5 spliceosomal RNA [K14279]
* 135728410: U5 spliceosomal RNA [K14279]
* 135728411: U5 spliceosomal RNA [K14279]
* 135728412: U5 spliceosomal RNA [K14279]
* 135728413: U5 spliceosomal RNA [K14279]
* 135728414: U5 spliceosomal RNA [K14279]
* 135728416: U5 spliceosomal RNA [K14279]
* 135728417: U5 spliceosomal RNA [K14279]
* 135728418: U5 spliceosomal RNA [K14279]
* 135728419: U5 spliceosomal RNA [K14279]
* 135728420: U5 spliceosomal RNA [K14279]
* 135728421: U5 spliceosomal RNA [K14279]
* 135728422: U5 spliceosomal RNA [K14279]
* 135728423: U5 spliceosomal RNA [K14279]
* 135728424: U5 spliceosomal RNA [K14279]
* 135728425: U5 spliceosomal RNA [K14279]
* 135728428: U5 spliceosomal RNA [K14279]
* 135728429: U5 spliceosomal RNA [K14279]
* 135728432: U5 spliceosomal RNA [K14279]
* 135728433: U5 spliceosomal RNA [K14279]
* 135728434: U5 spliceosomal RNA [K14279]
* 135728435: U5 spliceosomal RNA [K14279]
* 135738596: U5 spliceosomal RNA [K14279]
* 135738598: U5 spliceosomal RNA [K14279]
* 135739153: U5 spliceosomal RNA [K14279]
* 135739154: U5 spliceosomal RNA [K14279]
* 135739155: U5 spliceosomal RNA [K14279]
* 135739156: U5 spliceosomal RNA [K14279]
* 135739157: U5 spliceosomal RNA [K14279]
* 135739158: U5 spliceosomal RNA [K14279]
* 135739159: U5 spliceosomal RNA [K14279]
* 135739160: U5 spliceosomal RNA [K14279]
* 135771902: U5 spliceosomal RNA [K14279]
* 135771903: U5 spliceosomal RNA [K14279]
* 135771904: U5 spliceosomal RNA [K14279]
* 135771906: U5 spliceosomal RNA [K14279]
* 135771907: U5 spliceosomal RNA [K14279]
* 135771908: U5 spliceosomal RNA [K14279]
* 135771909: U5 spliceosomal RNA [K14279]
* 135771910: U5 spliceosomal RNA [K14279]
* 135771911: U5 spliceosomal RNA [K14279]
* 135771912: U5 spliceosomal RNA [K14279]
* 135771913: U5 spliceosomal RNA [K14279]
* 135771914: U5 spliceosomal RNA [K14279]
* 135771915: U5 spliceosomal RNA [K14279]
* 135771916: U5 spliceosomal RNA [K14279]
* 135771917: U5 spliceosomal RNA [K14279]
* 135771918: U5 spliceosomal RNA [K14279]
* 135771919: U5 spliceosomal RNA [K14279]
* 135771920: U5 spliceosomal RNA [K14279]
* 135771922: U5 spliceosomal RNA [K14279]
* 135771923: U5 spliceosomal RNA [K14279]
* 135771924: U5 spliceosomal RNA [K14279]
* 135771925: U5 spliceosomal RNA [K14279]
* 135771926: U5 spliceosomal RNA [K14279]
* 135771927: U5 spliceosomal RNA [K14279]
* 135771928: U5 spliceosomal RNA [K14279]
* 135771929: U5 spliceosomal RNA [K14279]
* 135771930: U5 spliceosomal RNA [K14279]
* 135771931: U5 spliceosomal RNA [K14279]
* 135771932: U5 spliceosomal RNA [K14279]
* 135771933: U5 spliceosomal RNA [K14279]
* 135771934: U5 spliceosomal RNA [K14279]
* 135771935: U5 spliceosomal RNA [K14279]
* 135771936: U5 spliceosomal RNA [K14279]
* 135771938: U5 spliceosomal RNA [K14279]
* 135771939: U5 spliceosomal RNA [K14279]
* 135771940: U5 spliceosomal RNA [K14279]
* 135771941: U5 spliceosomal RNA [K14279]
* 135771942: U5 spliceosomal RNA [K14279]
* 135771943: U5 spliceosomal RNA [K14279]
* 135771944: U5 spliceosomal RNA [K14279]
* 135771945: U5 spliceosomal RNA [K14279]
* 135771946: U5 spliceosomal RNA [K14279]
* 135771947: U5 spliceosomal RNA [K14279]
* 135771948: U5 spliceosomal RNA [K14279]
* 135771949: U5 spliceosomal RNA [K14279]
* 135771950: U5 spliceosomal RNA [K14279]
* 135771951: U5 spliceosomal RNA [K14279]
* 135771952: U5 spliceosomal RNA [K14279]
* 135771954: U5 spliceosomal RNA [K14279]
* 135771955: U5 spliceosomal RNA [K14279]
* 135771956: U5 spliceosomal RNA [K14279]
* 135771957: U5 spliceosomal RNA [K14279]
* 135771958: U5 spliceosomal RNA [K14279]
* 135771959: U5 spliceosomal RNA [K14279]
* 135771960: U5 spliceosomal RNA [K14279]
* 135771961: U5 spliceosomal RNA [K14279]
* 135771962: U5 spliceosomal RNA [K14279]
* 135771963: U5 spliceosomal RNA [K14279]
* 135771964: U5 spliceosomal RNA [K14279]
* 135771965: U5 spliceosomal RNA [K14279]
* 135771966: U5 spliceosomal RNA [K14279]
* 135771967: U5 spliceosomal RNA [K14279]
* 135771968: U5 spliceosomal RNA [K14279]
* 135771970: U5 spliceosomal RNA [K14279]
* 135771971: U5 spliceosomal RNA [K14279]
* 135771972: U5 spliceosomal RNA [K14279]
* 135771973: U5 spliceosomal RNA [K14279]
* 135771974: U5 spliceosomal RNA [K14279]
* 135771975: U5 spliceosomal RNA [K14279]
* 135771976: U5 spliceosomal RNA [K14279]
* 135771977: U5 spliceosomal RNA [K14279]
* 135771978: U5 spliceosomal RNA [K14279]
* 135771979: U5 spliceosomal RNA [K14279]
* 135771980: U5 spliceosomal RNA [K14279]
* 135771981: U5 spliceosomal RNA [K14279]
* 135771982: U5 spliceosomal RNA [K14279]
* 135771993: U5 spliceosomal RNA [K14279]
* 135771994: U5 spliceosomal RNA [K14279]
* 135771995: U5 spliceosomal RNA [K14279]
* 135771996: U5 spliceosomal RNA [K14279]
* 135771997: U5 spliceosomal RNA [K14279]
* 135771998: U5 spliceosomal RNA [K14279]
* 135771999: U5 spliceosomal RNA [K14279]
* 135772000: U5 spliceosomal RNA [K14279]
* 135772001: U5 spliceosomal RNA [K14279]
* 135772002: U5 spliceosomal RNA [K14279]
* 135772003: U5 spliceosomal RNA [K14279]
* 135772004: U5 spliceosomal RNA [K14279]
* 135772005: U5 spliceosomal RNA [K14279]
* 135772008: U5 spliceosomal RNA [K14279]
* 135772009: U5 spliceosomal RNA [K14279]
* 135772010: U5 spliceosomal RNA [K14279]
* 135772011: U5 spliceosomal RNA [K14279]
* 135772012: U5 spliceosomal RNA [K14279]
* 135772013: U5 spliceosomal RNA [K14279]
* 135772014: U5 spliceosomal RNA [K14279]
* 135772015: U5 spliceosomal RNA [K14279]
* 135772016: U5 spliceosomal RNA [K14279]
* 141280072: U5 spliceosomal RNA [K14279]
* 141280073: U5 spliceosomal RNA [K14279]
* 141280074: U5 spliceosomal RNA [K14279]
* 141280075: U5 spliceosomal RNA [K14279]
* 141280076: U5 spliceosomal RNA [K14279]
* 141280077: U5 spliceosomal RNA [K14279]
* 141280078: U5 spliceosomal RNA [K14279]
* 141280079: U5 spliceosomal RNA [K14279]
* 141280080: U5 spliceosomal RNA [K14279]
* 141280081: U5 spliceosomal RNA [K14279]
* 141280082: U5 spliceosomal RNA [K14279]
* 141280083: U5 spliceosomal RNA [K14279]
* 141280084: U5 spliceosomal RNA [K14279]
* 141280085: U5 spliceosomal RNA [K14279]
* 141280086: U5 spliceosomal RNA [K14279]
* 141280087: U5 spliceosomal RNA [K14279]
* 141280088: U5 spliceosomal RNA [K14279]
* 141280089: U5 spliceosomal RNA [K14279]
* 141280090: U5 spliceosomal RNA [K14279]
* 141280091: U5 spliceosomal RNA [K14279]
* 141280092: U5 spliceosomal RNA [K14279]
* 141280093: U5 spliceosomal RNA [K14279]
* 141280094: U5 spliceosomal RNA [K14279]
* 141280095: U5 spliceosomal RNA [K14279]
* 141280096: U5 spliceosomal RNA [K14279]
* 141280098: U5 spliceosomal RNA [K14279]
* 141280099: U5 spliceosomal RNA [K14279]
* 141280100: U5 spliceosomal RNA [K14279]
* 141280101: U5 spliceosomal RNA [K14279]
* 141280102: U5 spliceosomal RNA [K14279]
* 141280103: U5 spliceosomal RNA [K14279]
* 141280104: U5 spliceosomal RNA [K14279]
* 141280105: U5 spliceosomal RNA [K14279]
* 141280106: U5 spliceosomal RNA [K14279]
* 141280107: U5 spliceosomal RNA [K14279]
* 141280108: U5 spliceosomal RNA [K14279]
* 141280109: U5 spliceosomal RNA [K14279]
* 141280110: U5 spliceosomal RNA [K14279]
* 141280111: U5 spliceosomal RNA [K14279]
* 141280112: U5 spliceosomal RNA [K14279]
* 141280113: U5 spliceosomal RNA [K14279]
* 141280114: U5 spliceosomal RNA [K14279]
* 141280115: U5 spliceosomal RNA [K14279]
* 141280116: U5 spliceosomal RNA [K14279]
* 141280117: U5 spliceosomal RNA [K14279]
* 141280118: U5 spliceosomal RNA [K14279]
* 141280119: U5 spliceosomal RNA [K14279]
* 141280120: U5 spliceosomal RNA [K14279]
* 141280121: U5 spliceosomal RNA [K14279]
* 141280122: U5 spliceosomal RNA [K14279]
* 141280123: U5 spliceosomal RNA [K14279]
* 141280124: U5 spliceosomal RNA [K14279]
* 141280125: U5 spliceosomal RNA [K14279]
* 141280126: U5 spliceosomal RNA [K14279]
* 141280127: U5 spliceosomal RNA [K14279]
* 141280128: U5 spliceosomal RNA [K14279]
* 141280129: U5 spliceosomal RNA [K14279]
* 141280130: U5 spliceosomal RNA [K14279]
* 141280131: U5 spliceosomal RNA [K14279]
* 141280132: U5 spliceosomal RNA [K14279]
* 141280133: U5 spliceosomal RNA [K14279]
* 141280134: U5 spliceosomal RNA [K14279]
* 141280136: U5 spliceosomal RNA [K14279]
* 141280137: U5 spliceosomal RNA [K14279]
* 141280138: U5 spliceosomal RNA [K14279]
* 141280139: U5 spliceosomal RNA [K14279]
* 141280140: U5 spliceosomal RNA [K14279]
* 141280141: U5 spliceosomal RNA [K14279]
* 141280142: U5 spliceosomal RNA [K14279]
* 141280143: U5 spliceosomal RNA [K14279]
* 141280144: U5 spliceosomal RNA [K14279]
* 141280145: U5 spliceosomal RNA [K14279]
* 141280146: U5 spliceosomal RNA [K14279]
* 141280147: U5 spliceosomal RNA [K14279]
* 141280148: U5 spliceosomal RNA [K14279]
* 141280149: U5 spliceosomal RNA [K14279]
* 141280150: U5 spliceosomal RNA [K14279]
* 141280151: U5 spliceosomal RNA [K14279]
* 141280152: U5 spliceosomal RNA [K14279]
* 141280153: U5 spliceosomal RNA [K14279]
* 141280154: U5 spliceosomal RNA [K14279]
* 141280155: U5 spliceosomal RNA [K14279]
* 141280156: U5 spliceosomal RNA [K14279]
* 141280157: U5 spliceosomal RNA [K14279]
* 141280158: U5 spliceosomal RNA [K14279]
* 141280159: U5 spliceosomal RNA [K14279]
* 141280160: U5 spliceosomal RNA [K14279]
* 141280161: U5 spliceosomal RNA [K14279]
* 141280162: U5 spliceosomal RNA [K14279]
* 141280163: U5 spliceosomal RNA [K14279]
* 141280164: U5 spliceosomal RNA [K14279]
* 141280165: U5 spliceosomal RNA [K14279]
* 141280166: U5 spliceosomal RNA [K14279]
* 141280167: U5 spliceosomal RNA [K14279]
* 141280168: U5 spliceosomal RNA [K14279]
* 141280169: U5 spliceosomal RNA [K14279]
* 141280170: U5 spliceosomal RNA [K14279]
* 141280171: U5 spliceosomal RNA [K14279]
* 141280172: U5 spliceosomal RNA [K14279]
* 141280173: U5 spliceosomal RNA [K14279]
* 141280174: U5 spliceosomal RNA [K14279]
* casc3 (135733943): protein CASC3 isoform X1 [K14323]
* 135768543: protein CASC3-like isoform X1 [K14323]
* srsf9 (135746083): serine/arginine-rich splicing factor 9 [K21123]
* cwc25 (135766292): pre-mRNA-splicing factor CWC25 [K28450]
* yju2 (135767420): splicing factor YJU2 [K28527]

The pathway described above: Spliceosome - Paramisgurnus dabryanus (large-scale loach)
KEGG pathway pdab03040
Class: Genetic Information Processing > Transcription
